Organism: Drosophila virilis. Proteins placed by automatic annotation (unreviewed entries).

Sub-pathway: CTP from cytidine
Step 1 of 3: uridine/cytidine kinase (EC 2.7.1.48). Genes: Dvir\GJ20368 (Dvir_GJ20368, B4LPX0)
  uridine + ATP = UMP + ADP + H(+) [RHEA:16825]
  cytidine + ATP = CMP + ADP + H(+) [RHEA:24674]
Step 1 of 3: uridine/cytidine kinase (EC 2.7.1.48). Genes: Dvir\GJ23800 (Dvir_GJ23800, B4LXM8)
  cytidine + ATP = CMP + ADP + H(+) [RHEA:24674]
  uridine + ATP = UMP + ADP + H(+) [RHEA:16825]

Pathway: CTP biosynthesis via salvage pathway (pyrimidine metabolism) in Drosophila virilis.
